A KEGG organism pathway
Organism: Sulfitobacter albidus (Prokaryotes > Bacteria > Alphaproteobacteria > Sulfitobacter)
The steps and any description are KEGG's general ones. This genome's genes are matched to them by orthology.

## Genes
* KDD17_13385: RNA pyrophosphohydrolase [K08311; EC 3.6.1.-]
* eno (KDD17_07560): phosphopyruvate hydratase [K01689; EC 4.2.1.11]
* pnp (KDD17_16755): polyribonucleotide nucleotidyltransferase [K00962; EC 2.7.7.8]
* KDD17_07545: DEAD/DEAH box helicase [K11927; EC 5.6.2.7]
* KDD17_13230: DEAD/DEAH box helicase [K05592; EC 5.6.2.7]
* recQ (KDD17_15875): DNA helicase RecQ [K03654; EC 5.6.2.4]
* rho (KDD17_14910): transcription termination factor Rho [K03628]
* KDD17_08210: ribonuclease J [K12574; EC 3.1.-.-]
* dnaK (KDD17_14705): molecular chaperone DnaK [K04043]
* groL (KDD17_11170): chaperonin GroEL [K04077; EC 5.6.1.7]
* hfq (KDD17_06580): RNA chaperone Hfq [K03666]
* KDD17_03300: RNA degradosome polyphosphate kinase [K00937; EC 2.7.4.1]
* ppk2 (KDD17_06435): polyphosphate kinase 2 [K22468; EC 2.7.4.34]
* KDD17_15040: CCA tRNA nucleotidyltransferase [K00970; EC 2.7.7.19]

This pathway is RNA degradation - Sulfitobacter albidus.
KEGG pathway sual03018
Class: Genetic Information Processing > Folding, sorting and degradation

The correct processing, quality control and turnover of cellular RNA molecules are critical to many aspects in the expression of genetic information. In eukaryotes, two major pathways of mRNA decay exist and both pathways are initiated by poly(A) shortening of the mRNA. In the 5' to 3' pathway, this is followed by decapping which then permits the 5' to 3' exonucleolytic degradation of transcripts. In the 3' to 5' pathway, the exosome, a large multisubunit complex, plays a key role. The exosome exists in archaeal cells, too. In bacteria, endoribonuclease E, a key enzyme involved in RNA decay and processing, organizes a protein complex called degradosome. RNase E or R interacts with the phosphate-dependent exoribonuclease polynucleotide phosphorylase, DEAD-box helicases, and additional factors in the RNA-degrading complex.
